A KEGG organism pathway
Organism: Pseudazoarcus pumilus (Prokaryotes > Bacteria > Betaproteobacteria > Pseudazoarcus)
The steps and any description are KEGG's general ones. This genome's genes are matched to them by orthology.

Reactions
  1D-myo-Inositol 3-phosphate => myo-Inositol. 1D-myo-Inositol 3-phosphate + H2O <=> myo-Inositol + Orthophosphate (R01187, EC 3.1.3.25). Catalysed by myo-inositol-1(or 4)-monophosphatase: C0099_04220, C0099_07810.
  Inositol 1-phosphate => myo-Inositol. Inositol 1-phosphate + H2O <=> myo-Inositol + Orthophosphate (R01185, EC 3.1.3.25). Catalysed by myo-inositol-1(or 4)-monophosphatase: C0099_04220, C0099_07810.
  3-Oxopropanoate => Acetyl-CoA. 3-Oxopropanoate + CoA + NAD+ <=> Acetyl-CoA + CO2 + NADH + H+ (R00705, EC 1.2.1.18, 1.2.1.27). Catalysed by malonate-semialdehyde dehydrogenase (acetylating) / methylmalonate-semialdehyde dehydrogenase: mmsA (C0099_09580).
  3-Oxopropanoate => Acetyl-CoA. 3-Oxopropanoate + CoA + NADP+ <=> Acetyl-CoA + CO2 + NADPH + H+ (R00706, EC 1.2.1.18). Catalysed by malonate-semialdehyde dehydrogenase (acetylating) / methylmalonate-semialdehyde dehydrogenase: mmsA.
  Glycerone phosphate => D-Glyceraldehyde 3-phosphate. D-Glyceraldehyde 3-phosphate <=> Glycerone phosphate (R01015, EC 5.3.1.1). Catalysed by triosephosphate isomerase (TIM): C0099_07405.
  myo-Inositol 4-phosphate => myo-Inositol. myo-Inositol 4-phosphate + H2O <=> myo-Inositol + Orthophosphate (R01186, EC 3.1.3.25). Catalysed by myo-inositol-1(or 4)-monophosphatase: C0099_04220, C0099_07810.

The pathway described above: Inositol phosphate metabolism - Pseudazoarcus pumilus
KEGG pathway atw00562
Class: Metabolism > Carbohydrate metabolism
